Pathway: Butanoate metabolism - Runella sp. SP2
KEGG pathway rup00650
Organism: Runella sp. SP2 (Prokaryotes > Bacteria > Bacteroidota > Runella)
Genes are placed on KEGG's reference pathway by orthology. The organism may not use every step.
Class: Metabolism > Carbohydrate metabolism

[Reactions]
* Acetyl-CoA <=> Acetoacetyl-CoA. 2 Acetyl-CoA <=> CoA + Acetoacetyl-CoA (R00238, EC 2.3.1.9). Catalysed by acetyl-CoA C-acetyltransferase: DTQ70_24520, DTQ70_11205.
* (S)-3-Hydroxy-3-methylglutaryl-CoA => Acetoacetate + Acetyl-CoA. (S)-3-Hydroxy-3-methylglutaryl-CoA <=> Acetyl-CoA + Acetoacetate (R01360, EC 4.1.3.4). Catalysed by hydroxymethylglutaryl-CoA lyase: DTQ70_11925.
* Acetoacetate <=> Acetoacetyl-CoA. Succinyl-CoA + Acetoacetate <=> Succinate + Acetoacetyl-CoA (R00410, EC 2.8.3.5). Catalysed by 3-oxoacid CoA-transferase: DTQ70_10625; 3-oxoacid CoA-transferase subunit B: DTQ70_10555.
* Acetoacetate => Acetoacetyl-CoA. ATP + Acetoacetate + CoA <=> AMP + Diphosphate + Acetoacetyl-CoA (R01357, EC 6.2.1.16). Catalysed by acetoacetyl-CoA synthetase: DTQ70_16710.
* Succinate <=> Fumarate. Quinone + Succinate <=> Hydroquinone + Fumarate (R02164, EC 1.3.5.1). Catalysed by succinate dehydrogenase flavoprotein subunit: DTQ70_00250; succinate dehydrogenase iron-sulfur subunit: DTQ70_00260; succinate dehydrogenase cytochrome b subunit: DTQ70_00245.
* Pyruvate => (S)-2-Acetolactate. (S)-2-Acetolactate + CO2 <=> 2 Pyruvate (R00226, EC 2.2.1.6). Catalysed by acetolactate synthase I/II/III large subunit: ilvB (DTQ70_28590); acetolactate synthase I/III small subunit: ilvN (DTQ70_28585).
* Pyruvate => Acetyl-CoA. 2 Reduced ferredoxin + Acetyl-CoA + CO2 + 2 H+ <=> 2 Oxidized ferredoxin + Pyruvate + CoA (R01196, EC 1.2.7.11). Catalysed by 2-oxoglutarate/2-oxoacid ferredoxin oxidoreductase subunit alpha: DTQ70_06195; 2-oxoglutarate/2-oxoacid ferredoxin oxidoreductase subunit beta: DTQ70_06200.
* Crotonoyl-CoA <=> (S)-3-Hydroxybutanoyl-CoA. (S)-3-Hydroxybutanoyl-CoA <=> Crotonoyl-CoA + H2O (R03026, EC 4.2.1.17). Catalysed by 3-hydroxyacyl-CoA dehydrogenase / enoyl-CoA hydratase / 3-hydroxybutyryl-CoA epimerase: DTQ70_11570.
* (S)-3-Hydroxybutanoyl-CoA <=> Acetoacetyl-CoA. (S)-3-Hydroxybutanoyl-CoA + NAD+ <=> Acetoacetyl-CoA + NADH + H+ (R01975, EC 1.1.1.35). Catalysed by 3-hydroxyacyl-CoA dehydrogenase / enoyl-CoA hydratase / 3-hydroxybutyryl-CoA epimerase: DTQ70_11570; 3-hydroxyacyl-CoA dehydrogenase: DTQ70_23200.
* (S)-3-Hydroxybutanoyl-CoA <=> Acetoacetyl-CoA. (S)-3-Hydroxybutanoyl-CoA + NADP+ <=> Acetoacetyl-CoA + NADPH + H+ (R01976, EC 1.1.1.157). Catalysed by 3-hydroxybutyryl-CoA dehydrogenase: DTQ70_09125, DTQ70_25030.
* (S)-3-Hydroxybutanoyl-CoA <=> (R)-3-Hydroxybutanoyl-CoA (R03276, EC 5.1.2.3). Catalysed by 3-hydroxyacyl-CoA dehydrogenase / enoyl-CoA hydratase / 3-hydroxybutyryl-CoA epimerase: DTQ70_11570.
